UMP biosynthesis via de novo pathway in Streptomyces fulvorobeus

Class: Pyrimidine metabolism. Proteins placed by automatic annotation (unreviewed entries).

Sub-pathway: (S)-dihydroorotate from bicarbonate
Step 1 of 3: carbamoyl-phosphate synthase (glutamine-hydrolyzing) (EC 6.3.5.5); glutaminase (EC 3.5.1.2). Genes: carA (Sfulv_07850, A0A7J0C1Z2)
  hydrogencarbonate + L-glutamine + 2 ATP + H2O = carbamoyl phosphate + L-glutamate + 2 ADP + phosphate + 2 H(+) [RHEA:18633]
  L-glutamine + H2O = L-glutamate + NH4(+) [RHEA:15889]
Step 1 of 3: carbamoyl-phosphate synthase (glutamine-hydrolyzing) (EC 6.3.5.5); carbamoyl-phosphate synthase (ammonia) (EC 6.3.4.16). Genes: carB (Sfulv_07840, A0A7J0C224)
  hydrogencarbonate + L-glutamine + 2 ATP + H2O = carbamoyl phosphate + L-glutamate + 2 ADP + phosphate + 2 H(+) [RHEA:18633]
  hydrogencarbonate + NH4(+) + 2 ATP = carbamoyl phosphate + 2 ADP + phosphate + 2 H(+) [RHEA:18029]
Step 3 of 3: dihydroorotase (EC 3.5.2.3). Genes: pyrC (Sfulv_07870, A0A7J0C2N6)
  (S)-dihydroorotate + H2O = N-carbamoyl-L-aspartate + H(+) [RHEA:24296]

Sub-pathway: orotate from (S)-dihydroorotate (quinone route)
Step 1 of 1: dihydroorotate dehydrogenase (quinone) (EC 1.3.5.2). Genes: pyrD (Sfulv_07830, A0A7J0C0G4)
  (S)-dihydroorotate + a quinone = orotate + a quinol [RHEA:30187]

Sub-pathway: UMP from orotate
Step 1 of 2: orotate phosphoribosyltransferase (EC 2.4.2.10). Genes: pyrE (Sfulv_28160, A0A7J0C655)
  orotidine 5'-phosphate + diphosphate = orotate + 5-phospho-alpha-D-ribose 1-diphosphate [RHEA:10380]
Step 2 of 2: orotidine-5'-phosphate decarboxylase (EC 4.1.1.23). Genes: pyrF (Sfulv_07820, A0A7J0C0I1)
  orotidine 5'-phosphate + H(+) = UMP + CO2 [RHEA:11596]

Not placed at a step:
Other members. Genes: Sfulv_07880 (A0A7J0C1S3)
